Betaine biosynthesis via choline pathway in Antarctobacter albus

Class: Amine and polyamine biosynthesis. Proteins placed by automatic annotation (unreviewed entries).

Sub-pathway: betaine aldehyde from choline (cytochrome c reductase route)
Step 1 of 1: choline dehydrogenase (EC 1.1.99.1). Genes: OA50_00849 (A0A0B3S5H5)
  choline + A = betaine aldehyde + AH2 [RHEA:17433]

Not placed at a step:
Other members. Genes: betI (OA50_00852, A0A0B3SC39)
